Organism: Paracoccus shanxieyensis. Proteins placed by automatic annotation (unreviewed entries).

Sub-pathway: 2-hydroxy-3-oxobutyl phosphate from D-ribulose 5-phosphate
Step 1 of 1: 3,4-dihydroxy-2-butanone-4-phosphate synthase (EC 4.1.99.12). Genes: ribB (GL284_04830, A0A6L6IYE1)
  D-ribulose 5-phosphate = (2S)-2-hydroxy-3-oxobutyl phosphate + formate + H(+) [RHEA:18457]

Sub-pathway: 5-amino-6-(D-ribitylamino)uracil from GTP
Step 1 of 4: GTP cyclohydrolase II (EC 3.5.4.25). Genes: ribA (GL284_16555, A0A6L6J023)
  GTP + 4 H2O = 2,5-diamino-6-hydroxy-4-(5-phosphoribosylamino)-pyrimidine + formate + 2 phosphate + 3 H(+) [RHEA:23704]
Step 2 of 4: diaminohydroxyphosphoribosylaminopyrimidine deaminase (EC 3.5.4.26); 5-amino-6-(5-phosphoribosylamino)uracil reductase (EC 1.1.1.193). Genes: ribD (GL284_04800, A0A6L6IVH7)
  2,5-diamino-6-hydroxy-4-(5-phosphoribosylamino)-pyrimidine + H2O + H(+) = 5-amino-6-(5-phospho-D-ribosylamino)uracil + NH4(+) [RHEA:21868]
  5-amino-6-(5-phospho-D-ribitylamino)uracil + NADP(+) = 5-amino-6-(5-phospho-D-ribosylamino)uracil + NADPH + H(+) [RHEA:17845]

Sub-pathway: riboflavin from 2-hydroxy-3-oxobutyl phosphate and 5-amino-6-(D-ribitylamino)uracil
Step 1 of 2: 6,7-dimethyl-8-ribityllumazine synthase (EC 2.5.1.78). Genes: ribH (GL284_04835, A0A6L6ISX4), ribH (GL284_09220, A0A6L6IW69)
  (2S)-2-hydroxy-3-oxobutyl phosphate + 5-amino-6-(D-ribitylamino)uracil = 6,7-dimethyl-8-(1-D-ribityl)lumazine + phosphate + 2 H2O + H(+) [RHEA:26152]

Not placed at a step:
Other members. Genes: ribD (GL284_06640, A0A6L6IVM5)

Pathway: riboflavin biosynthesis (cofactor biosynthesis) in Paracoccus shanxieyensis.
